Gut microbiome atlas model msp_0945: Selenocompound metabolism
Organism: unclassified Coprococcus (metagenomic species pangenome msp_0945)
5 reactions.
The model file names no subsystems; reactions are grouped by the subsystem or pathway that their identifiers have in BiGG, VMH, KEGG or MetaCyc, so a group may be only a fragment of its pathway.

1. Selenomethionine methanethiol-lyase (deaminating), EC 4.4.1.11
   H2O + Selenomethionine <-> NH3 + 2-Oxobutyrate + Methaneselenol  (cytosol)

2. ATP:sulfate adenylyltransferase, EC 2.7.7.4
   ATP + Selenate <-> PPi + Adenylylselenate  (cytosol)

3. Selenocystathionine L-homocysteine-lyase (deaminating), EC 4.4.1.8
   H2O + Selenocystathionine -> NH3 + Pyruvate + Selenohomocysteine  (cytosol)

4. Hydrogen selenide:NADP+ oxidoreductase, EC 1.8.1.-
   3 NADPH + 3 H+ + Selenite -> 3 H2O + 3 NADP + Selenide  (cytosol)

5. ATP:selenide, water phosphotransferase, EC 2.7.9.3
   H2O + ATP + Selenide <-> Phosphate + AMP + 2 H+ + Selenophosphate  (cytosol)